Organism: Paraburkholderia panacisoli. Proteins placed by automatic annotation (unreviewed entries).

Member: D-alanine--D-alanine ligase (EC 6.3.2.4). Genes: ddl (FVF58_30310, A0A5B0GNV5)
  2 D-alanine + ATP = D-alanyl-D-alanine + ADP + phosphate + H(+) [RHEA:11224]
Member: UDP-N-acetylmuramate dehydrogenase (EC 1.3.1.98). Genes: murB (FVF58_21595, A0A5B0H1C9)
  UDP-N-acetyl-alpha-D-muramate + NADP(+) = UDP-N-acetyl-3-O-(1-carboxyvinyl)-alpha-D-glucosamine + NADPH + H(+) [RHEA:12248]
Member: glutamate racemase (EC 5.1.1.3). Genes: murI (FVF58_25985, A0A5B0GUG9)
  L-glutamate = D-glutamate [RHEA:12813]
Member: UDP-N-acetylmuramoyl-L-alanine--D-glutamate ligase (EC 6.3.2.9). Genes: murD (FVF58_30330, A0A5B0GQ24)
  UDP-N-acetyl-alpha-D-muramoyl-L-alanine + D-glutamate + ATP = UDP-N-acetyl-alpha-D-muramoyl-L-alanyl-D-glutamate + ADP + phosphate + H(+) [RHEA:16429]
Member: UDP-N-acetylglucosamine 1-carboxyvinyltransferase (EC 2.5.1.7). Genes: murA (FVF58_27940, A0A5B0GSQ6)
  phosphoenolpyruvate + UDP-N-acetyl-alpha-D-glucosamine = UDP-N-acetyl-3-O-(1-carboxyvinyl)-alpha-D-glucosamine + phosphate [RHEA:18681]
Member: UDP-N-acetylmuramate--L-alanine ligase (EC 6.3.2.8). Genes: murC (FVF58_30315, A0A5B0GQD2)
  UDP-N-acetyl-alpha-D-muramate + L-alanine + ATP = UDP-N-acetyl-alpha-D-muramoyl-L-alanine + ADP + phosphate + H(+) [RHEA:23372]
Member: UDP-N-acetylmuramoyl-L-alanyl-D-glutamate--2,6-diaminopimelate ligase (EC 6.3.2.13). Genes: murE (FVF58_30345, A0A5B0GNW0)
  UDP-N-acetyl-alpha-D-muramoyl-L-alanyl-D-glutamate + meso-2,6-diaminopimelate + ATP = UDP-N-acetyl-alpha-D-muramoyl-L-alanyl-gamma-D-glutamyl-meso-2,6-diaminopimelate + ADP + phosphate + H(+) [RHEA:23676]
Member: peptidoglycan glycosyltransferase (EC 2.4.99.28). Genes: FVF58_48155 (A0A5B0G2D5), mtgA (FVF58_30045, A0A5B0GQB9), ftsW (FVF58_30325, A0A5B0GQM9), FVF58_27740 (A0A5B0GSE6), FVF58_23870 (A0A5B0GY17), FVF58_12490 (A0A5B0H9W8), FVF58_13290 (A0A5B0HA99), rodA (FVF58_04640, A0A5B0HIW5)
  [GlcNAc-(1->4)-Mur2Ac(oyl-L-Ala-gamma-D-Glu-L-Lys-D-Ala-D-Ala)](n)-di-trans,octa-cis-undecaprenyl diphosphate + beta-D-GlcNAc-(1->4)-Mur2Ac(oyl-L-Ala-gamma-D-Glu-L-Lys-D-Ala-D-Ala)-di-trans,octa-cis-undecaprenyl diphosphate = [GlcNAc-(1->4)-Mur2Ac(oyl-L-Ala-gamma-D-Glu-L-Lys-D-Ala-D-Ala)](n+1)-di-trans,octa-cis-undecaprenyl diphosphate + di-trans,octa-cis-undecaprenyl diphosphate + H(+) [RHEA:23708]
Member: UDP-N-acetylmuramoyl-tripeptide--D-alanyl-D-alanine ligase (EC 6.3.2.10). Genes: murF (FVF58_30340, A0A5B0GNZ9)
  D-alanyl-D-alanine + UDP-N-acetyl-alpha-D-muramoyl-L-alanyl-gamma-D-glutamyl-meso-2,6-diaminopimelate + ATP = UDP-N-acetyl-alpha-D-muramoyl-L-alanyl-gamma-D-glutamyl-meso-2,6-diaminopimeloyl-D-alanyl-D-alanine + ADP + phosphate + H(+) [RHEA:28374]
Member: phospho-N-acetylmuramoyl-pentapeptide-transferase (EC 2.7.8.13). Genes: mraY (FVF58_30335, A0A5B0GPF7)
  UDP-N-acetyl-alpha-D-muramoyl-L-alanyl-gamma-D-glutamyl-meso-2,6-diaminopimeloyl-D-alanyl-D-alanine + di-trans,octa-cis-undecaprenyl phosphate = di-trans,octa-cis-undecaprenyl diphospho-N-acetyl-alpha-D-muramoyl-L-alanyl-D-glutamyl-meso-2,6-diaminopimeloyl-D-alanyl-D-alanine + UMP [RHEA:28386]
Member: undecaprenyldiphospho-muramoylpentapeptide beta-N-acetylglucosaminyltransferase (EC 2.4.1.227). Genes: murG (FVF58_30320, A0A5B0GQR7)
  di-trans,octa-cis-undecaprenyl diphospho-N-acetyl-alpha-D-muramoyl-L-alanyl-D-glutamyl-meso-2,6-diaminopimeloyl-D-alanyl-D-alanine + UDP-N-acetyl-alpha-D-glucosamine = di-trans,octa-cis-undecaprenyl diphospho-[N-acetyl-alpha-D-glucosaminyl-(1->4)]-N-acetyl-alpha-D-muramoyl-L-alanyl-D-glutamyl-meso-2,6-diaminopimeloyl-D-alanyl-D-alanine + UDP + H(+) [RHEA:31227]
Other members. Genes: ftsI (FVF58_49855, A0A5B0G462), ftsI (FVF58_30350, A0A5B0GQ28), murJ (FVF58_21565, A0A5B0H0V0), mrdA (FVF58_04635, A0A5B0HIU6), FVF58_03675 (A0A5B0HIZ3)

Pathway: peptidoglycan biosynthesis (cell wall biogenesis) in Paraburkholderia panacisoli.
